Glycolysis in Acetobacter pomorum

Class: Carbohydrate degradation. Proteins placed by automatic annotation (unreviewed entries).

Sub-pathway: D-glyceraldehyde 3-phosphate and glycerone phosphate from D-glucose
Step 2 of 4: glucose-6-phosphate isomerase (EC 5.3.1.9). Genes: tal (CSR02_08475, A0A2G4RBS7)
  alpha-D-glucose 6-phosphate = beta-D-fructose 6-phosphate [RHEA:11816]

Sub-pathway: D-glyceraldehyde 3-phosphate from glycerone phosphate
Step 1 of 1: triose-phosphate isomerase (EC 5.3.1.1). Genes: tpiA (CSR02_09130, A0A2G4RBF0)
  D-glyceraldehyde 3-phosphate = dihydroxyacetone phosphate [RHEA:18585]

Sub-pathway: pyruvate from D-glyceraldehyde 3-phosphate
Step 2 of 5: phosphoglycerate kinase (EC 2.7.2.3). Genes: pgk (CSR02_15460, A0A2G4R830)
  (2R)-3-phosphoglycerate + ATP = (2R)-3-phospho-glyceroyl phosphate + ADP [RHEA:14801]
Step 3 of 5: phosphoglycerate mutase (2,3-diphosphoglycerate-dependent) (EC 5.4.2.11); phosphoglycerate mutase (2,3-diphosphoglycerate-independent) (EC 5.4.2.12). Genes: gpmI (CSR02_10785, A0A2G4RA81)
  (2R)-2-phosphoglycerate = (2R)-3-phosphoglycerate [RHEA:15901]
Step 4 of 5: phosphopyruvate hydratase (EC 4.2.1.11). Genes: eno (CSR02_11360, A0A2G4RAI3)
  (2R)-2-phosphoglycerate = phosphoenolpyruvate + H2O [RHEA:10164]
Step 5 of 5: pyruvate kinase (EC 2.7.1.40). Genes: pyk (CSR02_06490, A0A2G4RCQ2)
  pyruvate + ATP = phosphoenolpyruvate + ADP + H(+) [RHEA:18157]
